UDP-alpha-D-xylose biosynthesis in Marinirhabdus gelatinilytica

Class: Nucleotide-sugar biosynthesis. Proteins placed by automatic annotation (unreviewed entries).

Other members. Genes: C8D94_101402 (A0A370QJI7)
